Biotin biosynthesis in Vibrio gigantis

Class: Cofactor biosynthesis. Proteins placed by automatic annotation (unreviewed entries).

Sub-pathway: 7,8-diaminononanoate from 8-amino-7-oxononanoate (SAM route)
Step 1 of 1: adenosylmethionine--8-amino-7-oxononanoate transaminase (EC 2.6.1.62). Genes: bioA (F4W18_17540, A0A5M9NHS3)
  (8S)-8-amino-7-oxononanoate + S-adenosyl-L-methionine = S-adenosyl-4-methylsulfanyl-2-oxobutanoate + (7R,8S)-7,8-diammoniononanoate [RHEA:16861]

Sub-pathway: biotin from 7,8-diaminononanoate
Step 1 of 2: dethiobiotin synthase (EC 6.3.3.3). Genes: bioD (F4W18_17560, A0A5M9NHS4)
  (7R,8S)-7,8-diammoniononanoate + CO2 + ATP = (4R,5S)-dethiobiotin + ADP + phosphate + 3 H(+) [RHEA:15805]
Step 2 of 2: biotin synthase (EC 2.8.1.6). Genes: bioB (F4W18_17545, A0A5M9NHS6)
  (4R,5S)-dethiobiotin + (sulfur carrier)-SH + 2 reduced [2Fe-2S]-[ferredoxin] + 2 S-adenosyl-L-methionine = (sulfur carrier)-H + biotin + 2 5'-deoxyadenosine + 2 L-methionine + 2 oxidized [2Fe-2S]-[ferredoxin] [RHEA:22060]

Not placed at a step:
Member: malonyl-[acyl-carrier protein] O-methyltransferase (EC 2.1.1.197). Genes: bioC (F4W18_17555, A0A5M9NHS2)
  malonyl-[ACP] + S-adenosyl-L-methionine = malonyl-[ACP] methyl ester + S-adenosyl-L-homocysteine [RHEA:17105]
Member: 8-amino-7-oxononanoate synthase (EC 2.3.1.47). Genes: bioF (F4W18_17550, A0A5M9NHR4)
  6-carboxyhexanoyl-[ACP] + L-alanine + H(+) = (8S)-8-amino-7-oxononanoate + holo-[ACP] + CO2 [RHEA:42288]
Member: pimeloyl-[acyl-carrier protein] methyl ester esterase (EC 3.1.1.85). Genes: bioH (F4W18_16260, A0A5M9NK93)
  6-carboxyhexanoyl-[ACP] methyl ester + H2O = 6-carboxyhexanoyl-[ACP] + methanol + H(+) [RHEA:42700]
